Organism: Selaginella moellendorffii
Source: MapMan bin assignment (PLAZA 5.0)

Genes assigned to this bin (1):
- SMO119G0510

MapMan bin: Photosynthesis > calvin cycle > NADPH-dependent malate dehydrogenase
Identifier: 1.2.12
Parent bin: Photosynthesis > calvin cycle
